Organism: Marine Group I thaumarchaeote. Proteins placed by automatic annotation (unreviewed entries).

Sub-pathway: 7,8-dihydroneopterin triphosphate from GTP
Step 1 of 1: GTP cyclohydrolase I (EC 3.5.4.16). Genes: folE (HX834_01380, A0A7K4MZL8)
  GTP + H2O = 7,8-dihydroneopterin 3'-triphosphate + formate + H(+) [RHEA:17473]

Pathway: 7,8-dihydroneopterin triphosphate biosynthesis (cofactor biosynthesis) in Marine Group I thaumarchaeote.
